Phosphatidylethanolamine biosynthesis in Segniliparus rugosus ATCC BAA-974

Class: Phospholipid metabolism. Proteins placed by automatic annotation (unreviewed entries).

Sub-pathway: phosphatidylethanolamine from CDP-diacylglycerol
Step 2 of 2: phosphatidylserine decarboxylase (EC 4.1.1.65). Genes: psd (HMPREF9336_01842, E5XQS0)
  a 1,2-diacyl-sn-glycero-3-phospho-L-serine + H(+) = a 1,2-diacyl-sn-glycero-3-phosphoethanolamine + CO2 [RHEA:20828]
